N-acetylmuramate degradation in Dyadobacter luteus

Class: Amino-sugar metabolism. Proteins placed by automatic annotation (unreviewed entries).

Member: N-acetylmuramic acid 6-phosphate etherase (EC 4.2.1.126). Genes: murQ (DSL64_15010, A0A3D8YA44)
  N-acetyl-D-muramate 6-phosphate + H2O = N-acetyl-D-glucosamine 6-phosphate + (R)-lactate [RHEA:26410]
